Galactose metabolism in Agromyces binzhouensis

Class: Carbohydrate metabolism. Proteins placed by automatic annotation (unreviewed entries).

Member: galactokinase (EC 2.7.1.6). Genes: galK (ESO86_11120, A0A4V1QRV4)
  alpha-D-galactose + ATP = alpha-D-galactose 1-phosphate + ADP + H(+) [RHEA:13553]
Member: UDP-glucose--hexose-1-phosphate uridylyltransferase (EC 2.7.7.12). Genes: galT (ESO86_11115, A0A4Q2JK11)
  alpha-D-galactose 1-phosphate + UDP-alpha-D-glucose = alpha-D-glucose 1-phosphate + UDP-alpha-D-galactose [RHEA:13989]
Member: UDP-glucose 4-epimerase (EC 5.1.3.2). Genes: galE (ESO86_07265, A0A4Q2JMT6)
  UDP-alpha-D-glucose = UDP-alpha-D-galactose [RHEA:22168]
